# Cell division > cytokinesis > preprophase microtubule organization > TON1-TRM-PP2A (TTP) preprophase band formation complex > PP2A-phosphatase subcomplex > scaffold component

Organism: Marchantia polymorpha
Source: MapMan bin assignment (MapMan store resource 538)

Genes assigned to this bin (1):
- mapoly0107s0027

Identifier: 13.4.1.2.3.2
Parent bin: Cell division > cytokinesis > preprophase microtubule organization > TON1-TRM-PP2A (TTP) preprophase band formation complex > PP2A-phosphatase subcomplex
